Organism: Paraburkholderia franconis. Proteins placed by automatic annotation (unreviewed entries).

Sub-pathway: CMP-3-deoxy-D-manno-octulosonate from 3-deoxy-D-manno-octulosonate and CTP
Step 1 of 1: 3-deoxy-manno-octulosonate cytidylyltransferase (EC 2.7.7.38). Genes: kdsB (GCT13_04675, A0A7X1N6H8)
  3-deoxy-alpha-D-manno-oct-2-ulosonate + CTP = CMP-3-deoxy-beta-D-manno-octulosonate + diphosphate [RHEA:23448]

Pathway: CMP-3-deoxy-D-manno-octulosonate biosynthesis (nucleotide-sugar biosynthesis) in Paraburkholderia franconis.
